# Protein modification > phosphorylation > TKL protein kinase superfamily > protein kinase (LRR-III)

Organism: Trochodendron aralioides
Source: MapMan bin assignment (PLAZA 5.0)

Genes assigned to this bin (42):
TAR362G0216, TAR371G0353, TAR371G1035, TAR374G0303, TAR374G0353, TAR374G1155, TAR374G1620, TAR375G0367, TAR376G0378, TAR376G0852, TAR383G0703, TAR468G0015, TAR490G0001, TAR535G0008, TAR622G0012, TAR622G0428, TAR622G1116, TAR622G1282, TAR623G0103, TAR624G0383, TAR625G0251, TAR625G0600, TAR627G0075, TAR628G0245, TAR628G0999,
TAR628G1649, TAR629G0055, TAR629G0186, TAR629G0904, TAR629G0956, TAR629G2723, TAR629G3171, TAR633G0274, TAR633G0670, TAR633G1871, TAR633G2371, TAR633G2827, TAR636G1474, TAR636G1670, TAR636G1875, TAR636G2163, TAR636G3301

Identifier: 18.4.1.3
Parent bin: Protein modification > phosphorylation > TKL protein kinase superfamily
